A KEGG organism pathway
Organism: Fusarium musae (Eukaryotes > Fungi > Ascomycetes > Sordariomycetes)
The steps and any description are KEGG's general ones. This genome's genes are matched to them by orthology.

## Reactions
  (GlcA)2 (GlcN)1 (GlcNAc)1 (S)3 => (GlcA)2 (GlcN)1 (GlcNAc)1 (S)2. G13036 + H2O <=> G13037 + Sulfate (R07814, EC 3.10.1.1). Catalysed by N-sulfoglucosamine sulfohydrolase: J7337_002078.
  (GlcA)2 (GlcNAc)1 (S)1 => (GlcA)1 (GlcNAc)1 (S)1. G13040 + H2O <=> G09660 + D-Glucuronate (R07818, EC 3.2.1.31). Catalysed by beta-glucuronidase: J7337_006347.
  (Gal)1 (GlcNAc)2 (S)1 => (Gal)1 (GlcNAc)1 (S)1. G13074 + H2O <=> G01391 + N-Acetyl-D-glucosamine (R07809, EC 3.2.1.52). Catalysed by hexosaminidase: J7337_000609, J7337_010045.
  (Gal)1 (GlcNAc)2 (S)2 => (Gal)1 (GlcNAc)1 (S)1. G13073 + H2O <=> G01391 + N-Acetyl-D-glucosamine 6-sulfate (R07810, EC 3.2.1.52). Catalysed by hexosaminidase: J7337_000609, J7337_010045.
  (GlcA)2 (GlcNAc)2 => (GlcA)1 (GlcNAc)2. G00526 + H2O <=> G00711 + D-Glucuronate (R10830, EC 3.2.1.31). Catalysed by beta-glucuronidase: J7337_006347.
  (GlcA)1 (GlcNAc)2 <=> (GlcA)1 (GlcNAc)1. G00711 + H2O <=> G10008 + N-Acetyl-D-glucosamine (R10831, EC 3.2.1.52). Catalysed by beta-N-acetylhexosaminidase: J7337_003681, J7337_008406.

The pathway described above: Glycosaminoglycan degradation - Fusarium musae
KEGG pathway fmu00531
Class: Metabolism > Glycan biosynthesis and metabolism
